One subsystem of Penicillium chrysogenum (RamanLab/Metabolic-Modelling-of-the-ISS-Microbiome), a genome-scale metabolic model of Penicillium chrysogenum: 20 reactions and 30 genes.
The model file names no subsystems; reactions are grouped by the subsystem or pathway that their identifiers have in BiGG, VMH, KEGG or MetaCyc, so a group may be only a fragment of its pathway.

reaction | equation | compartment | EC | gene rule | PMID
2-(Nomega-L-arginino)succinate arginine-lyase (fumarate-forming) | L-Arginine + Fumarate <-> L-Argininosuccinate | cytosol | 4.3.2.1 | EN45_056210 | -
L-Citrulline:L-aspartate ligase (AMP-forming) | AMP + L-Argininosuccinate + PPi <-> L-Aspartate + ATP + Citrulline | cytosol | 6.3.4.5 | EN45_094740 | -
L-Aspartic acid:oxygen oxidoreductase (deaminating) | L-Aspartate + H2O + O2 -> H2O2 + NH3 + Oxaloacetate | cytosol | 1.4.3.16, 1.4.3.2 | EN45_107680 | -
L-Aspartate:2-oxoglutarate aminotransferase | 2-Oxoglutarate + L-Aspartate <-> L-Glutamate + Oxaloacetate | cytosol | 2.6.1.1 | EN45_004550 and EN45_099460 and EN45_005180 | -
L-Glutamate:NAD+ oxidoreductase (deaminating) | L-Glutamate + H2O + NAD -> 2-Oxoglutarate + NADH + NH3 | cytosol | 1.4.1.2, 1.4.1.4, 1.4.1.3 | EN45_097400 | -
L-Glutamate:NADP+ oxidoreductase (transaminating) | 2-Oxoglutarate + L-Glutamine + NADPH -> 2 L-Glutamate + NADP | cytosol | 1.4.1.13 | EN45_015070 | -
L-Glutamate:ammonia ligase (ADP-forming) | ATP + L-Glutamate + NH3 -> ADP + L-Glutamine + Phosphate | cytosol | 6.3.1.2 | EN45_017680 and EN45_049680 and EN45_101910 | -
glucosamine-fructose-6-phosphate aminotransferase | D-fructose-6-phosphate + L-Glutamine -> D-Glucosamine phosphate + L-Glutamate | cytosol | 2.6.1.16 | EN45_001050 | -
L-Alanine:2-oxoglutarate aminotransferase | 2-Oxoglutarate + L-Alanine <-> L-Glutamate + Pyruvate | cytosol | 2.6.1.2 | EN45_093230 | -
L-glutamate 1-carboxy-lyase (4-aminobutanoate-forming) | L-Glutamate -> CO2 + GABA | cytosol | 4.1.1.15 | EN45_103740 and EN45_105340 and EN45_033050 | -
L-aspartate:L-glutamine amido-ligase (AMP-forming) | L-Aspartate + ATP + L-Glutamine + H2O -> AMP + L-Asparagine + L-Glutamate + PPi | cytosol | 6.3.5.4 | EN45_075160 and EN45_009620 | -
L-Asparagine amidohydrolase | L-Asparagine + H2O -> L-Aspartate + NH3 | cytosol | 3.5.1.38, 3.5.1.1 | EN45_057250 and EN45_069730 | -
L-Aspartate:ammonia ligase (AMP-forming) | L-Aspartate + ATP + NH3 -> AMP + L-Asparagine + PPi | cytosol | 6.3.5.4, 6.3.1.1 | EN45_099680 | -
L-Glutamine amidohydrolase | L-Glutamine + H2O -> L-Glutamate + NH3 | cytosol | 6.3.5.4, 3.5.1.2, 3.5.1.38, 6.3.5.5 | EN45_019780 | -
L-Alanine:glyoxylate aminotransferase | L-Alanine + Glyoxalate <-> Glycine + Pyruvate | compartment x0 | 2.6.1.44 | EN45_106690 | -
Succinate-semialdehyde:NAD+ oxidoreductase | H2O + NAD + 4-Oxobutanoate -> NADH + Succinate | m0 | 1.2.1.24, 1.2.1.16 | EN45_027490 and EN45_031600 and EN45_059210 | -
Succinate-semialdehyde:NADP+ oxidoreductase | H2O + NADP + 4-Oxobutanoate -> NADPH + Succinate | m0 | 1.2.1.79, 1.2.1.16 | EN45_027490 and EN45_031600 and EN45_059210 | -
4-Aminobutanoate:2-oxoglutarate aminotransferase | 2-Oxoglutarate + GABA -> L-Glutamate + 4-Oxobutanoate | m0 | 2.6.1.19 | EN45_079540 | -
L-Aspartate:2-oxoglutarate aminotransferase | 2-Oxoglutarate + L-Aspartate <-> L-Glutamate + Oxaloacetate | m0 | 2.6.1.1 | EN45_008380 and EN45_013700 and EN45_104500 | -
L-Glutamate:NAD+ oxidoreductase (deaminating) | L-Glutamate + H2O + NAD -> 2-Oxoglutarate + NADH + NH3 | m0 | 1.4.1.2, 1.4.1.4, 1.4.1.3 | EN45_097400 | -

Subsystem: Alanine, aspartate and glutamate metabolism